MapMan bin: "protein > synthesis > ribosome biogenesis > pre-rRNA processing and modifications > misc;RNA > regulation of transcription > general transcription, TBP-binding protein"
Species: Chlamydomonas reinhardtii
Database: MapMan bin assignment (MapMan 3, JGI v5.5)
Parent bin: "protein > synthesis > ribosome biogenesis > pre-rRNA processing and modifications > misc;RNA > regulation of transcription

Genes assigned to this bin (1):
- CHLRE_06g264500v5 (uncharacterized protein)
